Organism: Cicer arietinum
Source: PlantRegMap
Method: promoter motif matches that lie in conserved elements or pass the FunTFBS conservation filter

Targets with a functional binding site (FunTFBS) (140):
LOC101508107, LOC101504527, LOC101501229, LOC101495836, LOC101493111, LOC101502145, LOC101503781, LOC101488405, LOC101492234, LOC101506979, LOC101508440, LOC101512445, LOC101493472, LOC101513526, LOC101509448, LOC101492705, LOC101498231, LOC101500340, LOC101499497, LOC101511992, LOC101514140, LOC101510169, LOC101501514, LOC101505842, LOC101496541,
HP3, LOC101488314, LOC101504461, LOC101513087, LOC101511198, LOC101506997, LOC101513498, LOC101495449, LOC101493881, LOC101500788, LOC101496410, LOC101498416, LOC101489753, LOC101493598, LOC101501352, LOC101488877, LOC101492549, LOC101508165, LOC101490417, LOC101491794, LOC101511865, LOC101509672, LOC101500492, LOC101510132, LOC101510488,
LOC101508443, LOC101504361, LOC101489265, LOC101511876, LOC101508803, LOC101507986, LOC101491592, LOC101507414, LOC101496395, LOC101510408, LOC101509171, LOC101513208, LOC101502060, LOC101505149, LOC101496454, LOC101505168, LOC101512400, LOC101493734, LOC101492876, LOC101489646, LOC101502121, LOC101510416, LOC101491096, LOC101503234, LOC101509007,
LOC101501269, LOC101499027, LOC101515280, LOC101507824, LOC101510051, LOC105852459, LOC101496366, LOC101513301, LOC101499058, LOC101488467, LOC101515678, LOC101510829, LOC101493573, LOC101511343, LOC101489296, LOC101509426, LOC101495569, LOC101514597, LOC101514135, LOC101496445, LOC101493557, LOC101511599, LOC101512450, LOC101501849, LOC101502511,
LOC101490640, LOC101508666, LOC101512854, LOC101509066, LOC101513271, LOC101494313, LOC101506730, LOC101501573, LOC101493722, LOC105852230, LOC101510653, LOC101491712, LOC101498846, LOC101493448, LOC101511071, LOC101502682, LOC101514737, LOC101489453, LOC101488535, LOC105851077, LOC101503228, LOC101489410, LOC101507599, LOC101505945, LOC101490724,
LOC101513791, LOC101499714, LOC101512381, LOC101496149, LOC101508932, LOC101498921, LOC101496639, LOC101511684, LOC101495487, LOC101501844, LOC101502359, LOC101503912, LOC101515591, LOC101503471, LOC101503493

Targets with a motif in a conserved element (191):
LOC101495510, LOC105852854, LOC101509846, LOC101494120, LOC101512653, LOC101493596, LOC101513614, LOC101492182, LOC101493967, LOC101488915, LOC101514608, LOC101494614, LOC101498333, LOC101511990, LOC101511128, LOC101512812, LOC101502457, LOC101495614, LOC101514554, LOC101488926, LOC101512214, LOC101494957, LOC101513405, LOC101513647, LOC101504565,
LOC101511818, LOC101495169, LOC101503569, LOC101496878, LOC101511699, LOC101490604, LOC101497818, LOC105851086, LOC101495575, LOC101511438, LOC101502801, LOC101491488, LOC101499530, LOC101513308, LOC101497771, LOC101502430, LOC101513310, LOC101510606, LOC105852296, LOC101515575, TRNAC-GCA, LOC101491822, LOC101497304, LOC101489503, LOC101490910,
LOC101512516, LOC101509632, LOC101512379, LOC101507431, LOC101493825, LOC101510353, LOC101511889, LOC101501714, LOC101490458, LOC101499721, LOC101505710, LOC101497484, LOC101489430, LOC101490082, LOC101512789, LOC101499805, LOC101512943, LOC101489346, LOC101489512, LOC101500116, LOC101513994, LOC101491262, LOC101505987, LOC101514907, LOC105852330,
LOC101505557, LOC101500336, LOC101496502, LOC101497409, LOC101503317, LOC101509949, LOC101509277, LOC101510598, LOC101494163, LOC101502712, LOC101510886, LOC101505725, LOC101510738, LOC101503354, LOC101492664, LOC101490686, LOC101508343, LOC101505234, LOC101511910, LOC101512103, LOC101506117, LOC101501090, LOC101512455, LOC101514574, TRNAF-GAA,
LOC101498086, LOC101494315, LOC101502158, LOC101500005, LOC101492819, LOC101509339, LOC101501312, LOC101496837, LOC101489135, LOC101499465, LOC101497170, LOC101506743, LOC101499395, LOC101506826, LOC101489893, LOC101507748, LOC101505769, LOC101510385, LOC101503702, LOC101497208, LOC101499946, LOC101513856, LOC101494811, LOC101510056, LOC101493930,
LOC101505894, LOC101510706, LOC101500328, LOC101492431, LOC101506890, LOC101512075, LOC101508249, LOC101489036, LOC101496440, LOC101515378, LOC101498831, LOC101514624, LOC101494343, LOC101509861, LOC101510742, LOC101502181, LOC101506923, LOC101508070, LOC101508024, LOC101512538, LOC101511926, LOC101501482, LOC101496427, LOC101510607, LOC101511385,
LOC101502348, LOC101497252, LOC101506350, LOC101502366, LOC101513741, LOC101515358, LOC101491293, LOC101499376, LOC101500783, LOC101501264, LOC101498706, LOC101505767, LOC101492959, LOC101507341, LOC101501683, LOC101493155, LOC101505158, LOC101497779, LOC101497757, LOC101503725, LOC101509720, LOC101498978, LOC101489284, LOC101495160, LOC101494241,
LOC101503086, LOC101508774, LOC105851841, LOC101512782, TRNAL-AAG, LOC101500374, LOC101499019, LOC101515210, LOC101496765, LOC101495531, LOC101496580, LOC101514488, LOC101495970, LOC101508867, LOC101512054, LOC101504080

Regulon: LOC101500317 targets
Product: bZIP transcription factor 53
